Pathway: Aminoacyl-tRNA biosynthesis - Lycium barbarum (goji berry)
KEGG pathway lbb00970
Organism: Lycium barbarum (goji berry) (Eukaryotes > Plants > Eudicots > Nightshade family)
The steps and any description are KEGG's general ones. This genome's genes are matched to them by orthology.
Class: Genetic Information Processing > Translation

Reactions:
L-Tyrosine => L-Tyrosyl-tRNA(Tyr). ATP + L-Tyrosine + tRNA(Tyr) <=> AMP + Diphosphate + L-Tyrosyl-tRNA(Tyr) (R02918, EC 6.1.1.1). Catalysed by tyrosyl-tRNA synthetase: 132599145, 132603214.
L-Alanine => L-Alanyl-tRNA. ATP + L-Alanine + tRNA(Ala) <=> AMP + Diphosphate + L-Alanyl-tRNA (R03038, EC 6.1.1.7). Catalysed by alanyl-tRNA synthetase: 132632275, 132599374.
L-Arginine => L-Arginyl-tRNA(Arg). ATP + L-Arginine + tRNA(Arg) <=> AMP + Diphosphate + L-Arginyl-tRNA(Arg) (R03646, EC 6.1.1.19). Catalysed by arginyl-tRNA synthetase: 132636840.
L-Asparagine => L-Asparaginyl-tRNA(Asn). ATP + L-Asparagine + tRNA(Asn) <=> AMP + Diphosphate + L-Asparaginyl-tRNA(Asn) (R03648, EC 6.1.1.22). Catalysed by asparaginyl-tRNA synthetase: 132632439, 132606095, 132607357, 132609778.
L-Asparaginyl-tRNA(Asn) => L-Aspartyl-tRNA(Asn). L-Asparaginyl-tRNA(Asn) + L-Glutamate + Orthophosphate + ADP <=> L-Aspartyl-tRNA(Asn) + L-Glutamine + ATP + H2O (R04212, EC 6.3.5.6). Catalysed by aspartyl-tRNA(Asn)/glutamyl-tRNA(Gln) amidotransferase subunit A: 132629790, 132600846; aspartyl-tRNA(Asn)/glutamyl-tRNA(Gln) amidotransferase subunit B: 132608905; aspartyl-tRNA(Asn)/glutamyl-tRNA(Gln) amidotransferase subunit C: 132617235, 132618282, 132619658, 132635840, 132620406.
L-Cysteine => L-Cysteinyl-tRNA(Cys). ATP + L-Cysteine + tRNA(Cys) <=> AMP + Diphosphate + L-Cysteinyl-tRNA(Cys) (R03650, EC 6.1.1.16). Catalysed by cysteinyl-tRNA synthetase: 132636161, 132641751.
L-Glutamine => Glutaminyl-tRNA. ATP + L-Glutamine + tRNA(Gln) <=> AMP + Diphosphate + Glutaminyl-tRNA (R03652, EC 6.1.1.18). Catalysed by glutaminyl-tRNA synthetase: 132641753.
Glutaminyl-tRNA => L-Glutamyl-tRNA(Gln). Glutaminyl-tRNA + L-Glutamate + Orthophosphate + ADP <=> L-Glutamyl-tRNA(Gln) + L-Glutamine + ATP + H2O (R03905, EC 6.3.5.7). Catalysed by aspartyl-tRNA(Asn)/glutamyl-tRNA(Gln) amidotransferase subunit A: 132629790, 132600846; aspartyl-tRNA(Asn)/glutamyl-tRNA(Gln) amidotransferase subunit B: 132608905; aspartyl-tRNA(Asn)/glutamyl-tRNA(Gln) amidotransferase subunit C: 132617235, 132618282, 132619658, 132635840, 132620406.
Glycine => Glycyl-tRNA(Gly). ATP + Glycine + tRNA(Gly) <=> AMP + Diphosphate + Glycyl-tRNA(Gly) (R03654, EC 6.1.1.14). Catalysed by glycyl-tRNA synthetase: 132613935, 132633147; glycyl-tRNA synthetase: 132645802.
L-Histidine => L-Histidyl-tRNA(His). ATP + L-Histidine + tRNA(His) <=> AMP + Diphosphate + L-Histidyl-tRNA(His) (R03655, EC 6.1.1.21). Catalysed by histidyl-tRNA synthetase: 132598572, 132633260.
L-Isoleucine => L-Isoleucyl-tRNA(Ile). ATP + L-Isoleucine + tRNA(Ile) <=> AMP + Diphosphate + L-Isoleucyl-tRNA(Ile) (R03656, EC 6.1.1.5). Catalysed by isoleucyl-tRNA synthetase: 132616093, 132645060.
L-Leucine => L-Leucyl-tRNA. ATP + L-Leucine + tRNA(Leu) <=> AMP + Diphosphate + L-Leucyl-tRNA (R03657, EC 6.1.1.4). Catalysed by leucyl-tRNA synthetase: 132621905, 132624831, 132625064.
L-Lysine => L-Lysyl-tRNA. ATP + L-Lysine + tRNA(Lys) <=> AMP + Diphosphate + L-Lysyl-tRNA (R03658, EC 6.1.1.6). Catalysed by lysyl-tRNA synthetase, class II: 132603223, 132605312, 132606855.
L-Methionine => L-Methionyl-tRNA. ATP + L-Methionine + tRNA(Met) <=> AMP + Diphosphate + L-Methionyl-tRNA (R03659, EC 6.1.1.10). Catalysed by methionyl-tRNA synthetase: 132603257, 132640185, 132640277.
L-Methionyl-tRNA + 10-Formyltetrahydrofolate <=> Tetrahydrofolate + N-Formylmethionyl-tRNA (R03940, EC 2.1.2.9). Catalysed by methionyl-tRNA formyltransferase: 132622707.
L-Phenylalanine => L-Phenylalanyl-tRNA(Phe). ATP + L-Phenylalanine + tRNA(Phe) <=> AMP + Diphosphate + L-Phenylalanyl-tRNA(Phe) (R03660, EC 6.1.1.20). Catalysed by phenylalanyl-tRNA synthetase alpha chain: 132599171, 132640005; phenylalanyl-tRNA synthetase beta chain: 132625250.
L-Proline => L-Prolyl-tRNA(Pro). ATP + L-Proline + tRNA(Pro) <=> AMP + Diphosphate + L-Prolyl-tRNA(Pro) (R03661, EC 6.1.1.15). Catalysed by prolyl-tRNA synthetase: 132598865, 132645332.
L-Serine => L-Seryl-tRNA(Ser). ATP + L-Serine + tRNA(Ser) <=> AMP + Diphosphate + L-Seryl-tRNA(Ser) (R03662, EC 6.1.1.11). Catalysed by seryl-tRNA synthetase: 132645889, 132627562.
L-Threonine => L-Threonyl-tRNA(Thr). ATP + L-Threonine + tRNA(Thr) <=> AMP + Diphosphate + L-Threonyl-tRNA(Thr) (R03663, EC 6.1.1.3). Catalysed by threonyl-tRNA synthetase: 132612685, 132616972, 132635557, 132641381.
L-Tryptophan => L-Tryptophanyl-tRNA(Trp). ATP + L-Tryptophan + tRNA(Trp) <=> AMP + Diphosphate + L-Tryptophanyl-tRNA(Trp) (R03664, EC 6.1.1.2). Catalysed by tryptophanyl-tRNA synthetase: 132635568, 132604215.
L-Valine => L-Valyl-tRNA(Val). ATP + L-Valine + tRNA(Val) <=> AMP + Diphosphate + L-Valyl-tRNA(Val) (R03665, EC 6.1.1.9). Catalysed by valyl-tRNA synthetase: 132630076, 132636070.
L-Aspartate => L-Aspartyl-tRNA(Asp). tRNA(Asp) + L-Aspartate + ATP <=> L-Aspartyl-tRNA(Asp) + Diphosphate + AMP (R05577, EC 6.1.1.12). Catalysed by aspartyl-tRNA synthetase: 132598909; aspartyl-tRNA synthetase: 132640006.
L-Glutamate => L-Glutamyl-tRNA(Glu). tRNA(Glu) + L-Glutamate + ATP <=> L-Glutamyl-tRNA(Glu) + Diphosphate + AMP (R05578, EC 6.1.1.17). Catalysed by glutamyl-tRNA synthetase: 132598535, 132599412.
L-Serine => L-Seryl-tRNA(Sec). ATP + L-Serine + tRNA(Sec) <=> AMP + Diphosphate + L-Seryl-tRNA(Sec) (R08218, EC 6.1.1.11). Catalysed by seryl-tRNA synthetase: 132645889, 132627562.
